# Aminoacyl-tRNA biosynthesis - Actinocatenispora thailandica
KEGG pathway atl00970
Organism: Actinocatenispora thailandica (Prokaryotes > Bacteria > Actinomycetota > Actinocatenispora)
Derived from the reference map by orthology, which does not show that the pathway is active here.
Class: Genetic Information Processing > Translation

[Reactions]
* L-Tyrosine => L-Tyrosyl-tRNA(Tyr). ATP + L-Tyrosine + tRNA(Tyr) <=> AMP + Diphosphate + L-Tyrosyl-tRNA(Tyr) (R02918, EC 6.1.1.1). Catalysed by tyrosyl-tRNA synthetase: tyrS (Athai_30670).
* L-Alanine => L-Alanyl-tRNA. ATP + L-Alanine + tRNA(Ala) <=> AMP + Diphosphate + L-Alanyl-tRNA (R03038, EC 6.1.1.7). Catalysed by alanyl-tRNA synthetase: alaS (Athai_27890).
* L-Arginine => L-Arginyl-tRNA(Arg). ATP + L-Arginine + tRNA(Arg) <=> AMP + Diphosphate + L-Arginyl-tRNA(Arg) (R03646, EC 6.1.1.19). Catalysed by arginyl-tRNA synthetase: argS_1 (Athai_36020), argS_2 (Athai_39500).
* L-Aspartate => L-Aspartyl-tRNA(Asn). ATP + L-Aspartate + tRNA(Asn) <=> AMP + Diphosphate + L-Aspartyl-tRNA(Asn) (R03647, EC 6.1.1.23). Catalysed by nondiscriminating aspartyl-tRNA synthetase: aspC (Athai_37630).
* L-Asparaginyl-tRNA(Asn) => L-Aspartyl-tRNA(Asn). L-Asparaginyl-tRNA(Asn) + L-Glutamate + Orthophosphate + ADP <=> L-Aspartyl-tRNA(Asn) + L-Glutamine + ATP + H2O (R04212, EC 6.3.5.6). Catalysed by aspartyl-tRNA(Asn)/glutamyl-tRNA(Gln) amidotransferase subunit A: gatA (Athai_21800), amiE (Athai_26440); aspartyl-tRNA(Asn)/glutamyl-tRNA(Gln) amidotransferase subunit B: gatB (Athai_21810); aspartyl-tRNA(Asn)/glutamyl-tRNA(Gln) amidotransferase subunit C: gatC (Athai_21790).
* L-Cysteine => L-Cysteinyl-tRNA(Cys). ATP + L-Cysteine + tRNA(Cys) <=> AMP + Diphosphate + L-Cysteinyl-tRNA(Cys) (R03650, EC 6.1.1.16). Catalysed by cysteinyl-tRNA synthetase: cysS_1 (Athai_00870).
* Glutaminyl-tRNA => L-Glutamyl-tRNA(Gln). Glutaminyl-tRNA + L-Glutamate + Orthophosphate + ADP <=> L-Glutamyl-tRNA(Gln) + L-Glutamine + ATP + H2O (R03905, EC 6.3.5.7). Catalysed by aspartyl-tRNA(Asn)/glutamyl-tRNA(Gln) amidotransferase subunit A: gatA, amiE; aspartyl-tRNA(Asn)/glutamyl-tRNA(Gln) amidotransferase subunit B: gatB; aspartyl-tRNA(Asn)/glutamyl-tRNA(Gln) amidotransferase subunit C: gatC.
* Glycine => Glycyl-tRNA(Gly). ATP + Glycine + tRNA(Gly) <=> AMP + Diphosphate + Glycyl-tRNA(Gly) (R03654, EC 6.1.1.14). Catalysed by glycyl-tRNA synthetase: glyQS_2 (Athai_40290); glycyl-tRNA synthetase: glyQS_1 (Athai_11680).
* L-Histidine => L-Histidyl-tRNA(His). ATP + L-Histidine + tRNA(His) <=> AMP + Diphosphate + L-Histidyl-tRNA(His) (R03655, EC 6.1.1.21). Catalysed by histidyl-tRNA synthetase: Athai_27730.
* L-Isoleucine => L-Isoleucyl-tRNA(Ile). ATP + L-Isoleucine + tRNA(Ile) <=> AMP + Diphosphate + L-Isoleucyl-tRNA(Ile) (R03656, EC 6.1.1.5). Catalysed by isoleucyl-tRNA synthetase: ileS (Athai_20430).
* L-Leucine => L-Leucyl-tRNA. ATP + L-Leucine + tRNA(Leu) <=> AMP + Diphosphate + L-Leucyl-tRNA (R03657, EC 6.1.1.4). Catalysed by leucyl-tRNA synthetase: leuS (Athai_24480).
* L-Lysine => L-Lysyl-tRNA. ATP + L-Lysine + tRNA(Lys) <=> AMP + Diphosphate + L-Lysyl-tRNA (R03658, EC 6.1.1.6). Catalysed by lysyl-tRNA synthetase, class I: lysS_1 (Athai_26540); lysyl-tRNA synthetase, class II: lysS_2 (Athai_36040), Athai_56170.
* L-Methionine => L-Methionyl-tRNA. ATP + L-Methionine + tRNA(Met) <=> AMP + Diphosphate + L-Methionyl-tRNA (R03659, EC 6.1.1.10). Catalysed by methionyl-tRNA synthetase: metG (Athai_04430).
* L-Methionyl-tRNA + 10-Formyltetrahydrofolate <=> Tetrahydrofolate + N-Formylmethionyl-tRNA (R03940, EC 2.1.2.9). Catalysed by methionyl-tRNA formyltransferase: fmt (Athai_28160).
* L-Phenylalanine => L-Phenylalanyl-tRNA(Phe). ATP + L-Phenylalanine + tRNA(Phe) <=> AMP + Diphosphate + L-Phenylalanyl-tRNA(Phe) (R03660, EC 6.1.1.20). Catalysed by phenylalanyl-tRNA synthetase alpha chain: pheS (Athai_30810); phenylalanyl-tRNA synthetase beta chain: pheT (Athai_30800).
* L-Proline => L-Prolyl-tRNA(Pro). ATP + L-Proline + tRNA(Pro) <=> AMP + Diphosphate + L-Prolyl-tRNA(Pro) (R03661, EC 6.1.1.15). Catalysed by prolyl-tRNA synthetase: proS_2 (Athai_36600), proS_1 (Athai_22850).
* L-Serine => L-Seryl-tRNA(Ser). ATP + L-Serine + tRNA(Ser) <=> AMP + Diphosphate + L-Seryl-tRNA(Ser) (R03662, EC 6.1.1.11). Catalysed by seryl-tRNA synthetase: serS_1 (Athai_38710), serS_2 (Athai_61690).
* L-Threonine => L-Threonyl-tRNA(Thr). ATP + L-Threonine + tRNA(Thr) <=> AMP + Diphosphate + L-Threonyl-tRNA(Thr) (R03663, EC 6.1.1.3). Catalysed by threonyl-tRNA synthetase: Athai_11630, thrS (Athai_27370).
* L-Tryptophan => L-Tryptophanyl-tRNA(Trp). ATP + L-Tryptophan + tRNA(Trp) <=> AMP + Diphosphate + L-Tryptophanyl-tRNA(Trp) (R03664, EC 6.1.1.2). Catalysed by tryptophanyl-tRNA synthetase: trpS (Athai_51970), trpS1 (Athai_12690).
* L-Valine => L-Valyl-tRNA(Val). ATP + L-Valine + tRNA(Val) <=> AMP + Diphosphate + L-Valyl-tRNA(Val) (R03665, EC 6.1.1.9). Catalysed by valyl-tRNA synthetase: valS_1 (Athai_05820), valS_2 (Athai_12210).
* L-Aspartate => L-Aspartyl-tRNA(Asp). tRNA(Asp) + L-Aspartate + ATP <=> L-Aspartyl-tRNA(Asp) + Diphosphate + AMP (R05577, EC 6.1.1.12, 6.1.1.23). Catalysed by aspartyl-tRNA synthetase: aspS (Athai_27740); nondiscriminating aspartyl-tRNA synthetase: aspC.
* L-Glutamate => L-Glutamyl-tRNA(Glu). tRNA(Glu) + L-Glutamate + ATP <=> L-Glutamyl-tRNA(Glu) + Diphosphate + AMP (R05578, EC 6.1.1.17). Catalysed by glutamyl-tRNA synthetase: gltX (Athai_22200).
* L-Serine => L-Seryl-tRNA(Sec). ATP + L-Serine + tRNA(Sec) <=> AMP + Diphosphate + L-Seryl-tRNA(Sec) (R08218, EC 6.1.1.11). Catalysed by seryl-tRNA synthetase: serS_1, serS_2.
* L-Seryl-tRNA(Sec) => L-Selenocysteinyl-tRNA(Sec). L-Seryl-tRNA(Sec) + Selenophosphoric acid <=> L-Selenocysteinyl-tRNA(Sec) + Orthophosphate (R08219, EC 2.9.1.1). Catalysed by L-seryl-tRNA(Ser) seleniumtransferase: selA (Athai_16390).

[Other genes on the map]
* Athai_t00120: tRNA-Ala [K14218]
* Athai_t00050: tRNA-Ala [K14218]
* Athai_t01040: tRNA-Ala [K14218]
* Athai_t00040: tRNA-Arg [K14219]
* Athai_t00980: tRNA-Arg [K14219]
* Athai_t00110: tRNA-Arg [K14219]
* Athai_t00670: tRNA-Arg [K14219]
* Athai_t00240: tRNA-Arg [K14219]
* Athai_t00500: tRNA-Asn [K14220]
* Athai_t00920: tRNA-Asp [K14221]
* Athai_t00390: tRNA-Cys [K14222]
* Athai_t00060: tRNA-Gln [K14223]
* Athai_t00300: tRNA-Gln [K14223]
* Athai_t00930: tRNA-Glu [K14224]
* Athai_t00290: tRNA-Glu [K14224]
* Athai_t00310: tRNA-Glu [K14224]
* Athai_t01070: tRNA-Gly [K14225]
* Athai_t00140: tRNA-Gly [K14225]
* Athai_t00400: tRNA-Gly [K14225]
* Athai_t00160: tRNA-Gly [K14225]
* Athai_t00450: tRNA-His [K14226]
* Athai_t01050: tRNA-Ile [K14227]
* Athai_t00070: tRNA-Leu [K14228]
* Athai_t00820: tRNA-Leu [K14228]
* Athai_t01020: tRNA-Leu [K14228]
* Athai_t00370: tRNA-Leu [K14228]
* Athai_t00180: tRNA-Lys [K14229]
* Athai_t01100: tRNA-Lys [K14229]
* Athai_t00470: tRNA-Met [K14230]
* Athai_t00810: tRNA-Met [K14230]
* Athai_t00840: tRNA-Met [K14230]
* Athai_t00910: tRNA-Phe [K14231]
* Athai_t00350: tRNA-Pro [K14232]
* Athai_t00170: tRNA-Pro [K14232]
* Athai_t00900: tRNA-Pro [K14232]
* Athai_t01090: tRNA-Ser [K14233]
* Athai_t00950: tRNA-Ser [K14233]
* Athai_t00940: tRNA-Ser [K14233]
* Athai_t01010: tRNA-Ser [K14233]
* Athai_t00850: tRNA-Thr [K14234]
* Athai_t00010: tRNA-Thr [K14234]
* Athai_t00020: tRNA-Thr [K14234]
* Athai_t00540: tRNA-Trp [K14235]
* Athai_t00830: tRNA-Trp [K14235]
* Athai_t00860: tRNA-Tyr [K14236]
* Athai_t00260: tRNA-Val [K14237]
* Athai_t00410: tRNA-Val [K14237]
* Athai_t00380: tRNA-Val [K14237]
* Athai_t00210: tRNA-Sec [K14238]
